MapMan bin: RNA processing > messenger ribonucleoparticle (mRNP) export > TREX/THO mRNP trafficking complex > THO subcomplex > component THOC7
Species: Panicum hallii
Database: MapMan bin assignment (PLAZA 5.0)
Identifier: 16.10.1.1.6
Parent bin: RNA processing > messenger ribonucleoparticle (mRNP) export > TREX/THO mRNP trafficking complex > THO subcomplex

Genes assigned to this bin (2):
- Pahal.9G437600
- Pahal.9G628800
